One subsystem of Aeromonas_bestiarum_S23_bc23__testmultiplegenomes_RAST_fbamodel_SEED_model (TheMEMOLab/SalmonMicrobialGenomeAtlas_SMGA), a genome-scale metabolic model of Aeromonas bestiarum: 10 reactions and 15 genes.
The model file names no subsystems; reactions are grouped by the subsystem or pathway that their identifiers have in BiGG, VMH, KEGG or MetaCyc, so a group may be only a fragment of its pathway.

- CoA + 2-Oxobutyrate <=> Formate + Propionyl-CoA in the cytosol_0. propanoyl CoA formate C propanoyltransferase (EC 2.3.1.-, 2.3.1.54), encoded by Aeromonas_bestiarum_S23_bc23__testmultiplegenomes.RAST.CDS.1171 or Aeromonas_bestiarum_S23_bc23__testmultiplegenomes.RAST.CDS.672.
- Phosphate + Propionyl-CoA <=> CoA + Propionyl phosphate in the cytosol_0. propanoyl CoA phosphate propanoyltransferase (EC 2.3.1.-, 2.3.1.222, 2.3.1.8), encoded by Aeromonas_bestiarum_S23_bc23__testmultiplegenomes.RAST.CDS.2828.
- H2O + Oxaloacetate + Propionyl-CoA => CoA + H+ + 2-Methylcitrate in the cytosol_0. propanoyl CoA oxaloacetate C propanoyltransferase thioester hydrolysing 1 carboxyethyl forming (EC 2.3.3.5, 4.1.3.31), encoded by Aeromonas_bestiarum_S23_bc23__testmultiplegenomes.RAST.CDS.1400.
- 2-Methylcitrate <=> H2O + cis-2-Methylaconitate in the cytosol_0. 2-Hydroxybutane-1,2,3-tricarboxylate hydro-lyase (EC 4.2.1.79), encoded by Aeromonas_bestiarum_S23_bc23__testmultiplegenomes.RAST.CDS.1398.
- Methylisocitrate <=> H2O + cis-2-Methylaconitate in the cytosol_0. (2S,3R)-3-Hydroxybutane-1,2,3-tricarboxylate hydro-lyase (EC 4.2.1.99), encoded by Aeromonas_bestiarum_S23_bc23__testmultiplegenomes.RAST.CDS.4190.
- Glycerone-phosphate => Phosphate + 2-Oxopropanal in the cytosol_0. glycerone phosphate phosphate lyase methylglyoxal forming (EC 4.2.3.3), encoded by Aeromonas_bestiarum_S23_bc23__testmultiplegenomes.RAST.CDS.4214.
- NADPH + H+ + 2-Oxopropanal <=> NADP + Acetol in the cytosol_0. aldose reductase (methylglyoxal) (EC 1.1.1.-), encoded by Aeromonas_bestiarum_S23_bc23__testmultiplegenomes.RAST.CDS.3251 or Aeromonas_bestiarum_S23_bc23__testmultiplegenomes.RAST.CDS.3925.
- Methylisocitrate <=> Pyruvate + Succinate in the cytosol_0. 2S 3R 3 hydroxybutane 1 2 3 tricarboxylate pyruvate lyase succinate forming (EC 4.1.3.30), encoded by Aeromonas_bestiarum_S23_bc23__testmultiplegenomes.RAST.CDS.1401.
- CoA + Propionyladenylate => AMP + H+ + Propionyl-CoA in the cytosol_0. Propionyladenylate CoA propionyltransferase (EC 6.2.1.1, 6.2.1.17), encoded by Aeromonas_bestiarum_S23_bc23__testmultiplegenomes.RAST.CDS.187 or Aeromonas_bestiarum_S23_bc23__testmultiplegenomes.RAST.CDS.185 or Aeromonas_bestiarum_S23_bc23__testmultiplegenomes.RAST.CDS.186.
- NADH + H+ + Propanal <=> NAD + Optal in the cytosol_0. Propane-1,3-diol:NAD+ 1-oxidoreductase (EC 1.1.1.1, 1.1.1.202), encoded by Aeromonas_bestiarum_S23_bc23__testmultiplegenomes.RAST.CDS.2145 or Aeromonas_bestiarum_S23_bc23__testmultiplegenomes.RAST.CDS.981.

Genes: Aeromonas_bestiarum_S23_bc23__testmultiplegenomes.RAST.CDS.1171, Aeromonas_bestiarum_S23_bc23__testmultiplegenomes.RAST.CDS.672, Aeromonas_bestiarum_S23_bc23__testmultiplegenomes.RAST.CDS.4214, Aeromonas_bestiarum_S23_bc23__testmultiplegenomes.RAST.CDS.2828, Aeromonas_bestiarum_S23_bc23__testmultiplegenomes.RAST.CDS.1400, Aeromonas_bestiarum_S23_bc23__testmultiplegenomes.RAST.CDS.1401, Aeromonas_bestiarum_S23_bc23__testmultiplegenomes.RAST.CDS.187, Aeromonas_bestiarum_S23_bc23__testmultiplegenomes.RAST.CDS.185, Aeromonas_bestiarum_S23_bc23__testmultiplegenomes.RAST.CDS.186, Aeromonas_bestiarum_S23_bc23__testmultiplegenomes.RAST.CDS.1398, Aeromonas_bestiarum_S23_bc23__testmultiplegenomes.RAST.CDS.4190, Aeromonas_bestiarum_S23_bc23__testmultiplegenomes.RAST.CDS.3251, Aeromonas_bestiarum_S23_bc23__testmultiplegenomes.RAST.CDS.3925, Aeromonas_bestiarum_S23_bc23__testmultiplegenomes.RAST.CDS.2145, Aeromonas_bestiarum_S23_bc23__testmultiplegenomes.RAST.CDS.981

Subsystem: Propanoate metabolism